Organism: Enterobacter cloacae sub cloacae ATCC 13047, genome GCF_000025565.1 (Gammaproteobacteria); 15 of 15 orthologous groups of one pathway present.

- AccA, Acetyl-CoA carboxylase alpha subunit (COG0825; EC 6.4.1.2): ECL_RS04775 (WP_013095666.1, 319 aa)
- AccB, Biotin carboxyl carrier protein (COG0511): ECL_RS23135 (WP_013098992.1, 154 aa)
- AccC, Biotin carboxylase (COG0439; EC 6.3.4.14): ECL_RS23140 (WP_003860388.1, 449 aa)
- AccD, Acetyl-CoA carboxylase beta subunit (COG0777; EC 6.4.1.2): ECL_RS18190 (WP_013098138.1, 301 aa), ECL_RS23585 (WP_013099047.1, 277 aa)
- FabD, Malonyl CoA-acyl carrier protein transacylase (COG0331; EC 2.3.1.39): ECL_RS05050 (WP_013095711.1, 310 aa), ECL_RS12480 (WP_013097121.1, 309 aa), ECL_RS23565 (WP_044157699.1, 298 aa)
- FabH, 3-oxoacyl-[acyl-carrier-protein] synthase III (COG0332; EC 2.3.1.41;EC 2.3.1.180): ECL_RS12485 (WP_013097122.1, 317 aa)
- FabG, 3-oxoacyl-[acyl-carrier-protein] reductase (COG1028; EC 1.1.1.100): ECL_RS01905 (WP_044158989.1, 245 aa), ECL_RS08560 (WP_013096365.1, 253 aa), ECL_RS09440 (WP_029883329.1, 249 aa), ECL_RS09850 (WP_044159407.1, 225 aa), ECL_RS10110 (WP_013096673.1, 294 aa), ECL_RS10490 (WP_256125062.1, 149 aa), ECL_RS11125 (WP_013096872.1, 240 aa), ECL_RS11790 (WP_013096993.1, 256 aa), ECL_RS11910 (WP_013097013.1, 253 aa), ECL_RS12475 (WP_013097120.1, 244 aa), ECL_RS12940 (WP_013097207.1, 249 aa), ECL_RS15260 (WP_013097624.1, 247 aa), ECL_RS15295 (WP_013097631.1, 250 aa), ECL_RS15395 (WP_013097651.1, 256 aa), ECL_RS17070 (WP_013097944.1, 254 aa), ECL_RS18885 (WP_013098247.1, 241 aa), ECL_RS19920 (WP_013098397.1, 200 aa), ECL_RS19935 (WP_013098400.1, 249 aa), ECL_RS20180 (WP_013098447.1, 259 aa), ECL_RS20840 (WP_013098575.1, 253 aa), ECL_RS21080 (WP_013098620.1, 247 aa), ECL_RS21215 (WP_013098644.1, 264 aa), ECL_RS21250 (WP_013098651.1, 249 aa), ECL_RS24185 (WP_013099168.1, 243 aa), ECL_RS24245 (WP_013099180.1, 264 aa), ECL_RS24495 (WP_013099204.1, 252 aa)
- FabA, 3-hydroxymyristoyl/3-hydroxydecanoyl-[acyl carrier protein] dehydratase (COG0764; EC 4.2.1.59): ECL_RS04750 (WP_010426706.1, 151 aa), ECL_RS04995 (WP_013095700.1, 182 aa), ECL_RS13215 (WP_013097260.1, 172 aa), ECL_RS24145 (WP_013099160.1, 117 aa)
- FabI, Enoyl-[acyl-carrier-protein] reductase (COG0623; EC 1.3.1.9): ECL_RS08660 (WP_013096384.1, 262 aa)
- FabB, 3-oxoacyl-[acyl-carrier-protein] synthase (COG0304; EC 2.3.1.41): ECL_RS01890 (WP_013095134.1, 417 aa), ECL_RS02920 (WP_013095318.1, 632 aa), ECL_RS05010 (WP_013095703.1, 852 aa), ECL_RS05015 (WP_013095704.1, 405 aa), ECL_RS12465 (WP_044158666.1, 413 aa), ECL_RS18225 (WP_013098145.1, 405 aa), ECL_RS24175 (WP_044157746.1, 389 aa), ECL_RS24190 (WP_013099169.1, 409 aa)
- PaaJ, Acetyl-CoA acetyltransferase (COG0183; EC 2.3.1.9): ECL_RS10535 (WP_013096753.1, 401 aa), ECL_RS11780 (WP_013096991.1, 393 aa), ECL_RS18280 (WP_020690612.1, 436 aa), ECL_RS20860 (WP_044159208.1, 392 aa), ECL_RS24650 (WP_013099231.1, 387 aa)
- FadB, 3-hydroxyacyl-CoA dehydrogenase (COG1250; EC 1.1.1.35): ECL_RS10545 (WP_013096755.1, 474 aa), ECL_RS18275 (WP_013098155.1, 715 aa), ECL_RS24645 (WP_013099230.1, 729 aa)
- CaiD, Enoyl-CoA hydratase/carnithine racemase (COG1024; EC 4.2.1.17;EC 4.2.1.149): ECL_RS08640 (WP_013096380.1, 289 aa), ECL_RS10550 (WP_095439401.1, 262 aa), ECL_RS10555 (WP_013096757.1, 255 aa), ECL_RS18275 (WP_013098155.1, 715 aa), ECL_RS24645 (WP_013099230.1, 729 aa)
- CaiA, Acyl-CoA dehydrogenase (COG1960; EC 1.3.99.-): ECL_RS02785 (WP_013095296.1, 540 aa), ECL_RS05125 (WP_013095726.1, 814 aa)
- AcpP, Acyl carrier protein (COG0236): ECL_RS05000 (WP_013095701.1, 93 aa), ECL_RS24125 (WP_010436544.1, 85 aa), ECL_RS24130 (WP_013099157.1, 83 aa)

Pathway or system: Fatty acids biosynthesis.
